# Cobalamin transport and metabolism - Montipora capricornis (leaf plate montipora)
KEGG pathway mcaz04980
Organism: Montipora capricornis (leaf plate montipora) (Eukaryotes > Animals > other Eumetazoa > Cnidarians)
The steps and any description are KEGG's general ones. This genome's genes are matched to them by orthology.
Only part of this genome's gene assignments is listed here.
Class: Organismal Systems > Digestive system

## Interactions and regulation (reference wiring, genes placed by orthology)
  Key: -> activation, -| inhibition, => induced expression, =| repressed expression, --- binding, -+- dissociation, ..> indirect effect, -/- lost interaction, ... state change.
  138059468 [ZNF143_76] is linked to 138056281 [THAP11] (relation type not given)
  138045721 [MMAB] -> Cob(II)alamin (binding/association)
  Cobamide coenzyme -> 138038838 [MUT]
  Cobamide coenzyme --- 138014908 [MMAA]
  138014908 [MMAA] --- 138038838 [MUT]
  Hydroxocobalamin/Cyanocobalamin/Methylcobalamin -> 138024007 [MMACHC] (binding/association)
  Cob(II)alamin --- 138031334 [MMADHC]
  Cob(II)alamin -> 138031334 [MMADHC] (binding/association)
  138031334 [MMADHC] ... Cob(II)alamin

## Genes
  138026800: 5-methyltetrahydrofolate--homocysteine methyltransferase [K00548; EC 2.1.1.13]
  138045721: cob(I)alamin adenosyltransferase [K00798; EC 2.5.1.17]
  138038838: methylmalonyl-CoA mutase [K01847; EC 5.4.99.2]
  138027801: ATP-binding cassette, subfamily D (ALD), member 4 [K05678; EC 7.6.2.8]
  138014908: GTPase [K07588; EC 3.6.5.-]
  138045270: LMBR1 domain-containing protein 1 [K14617]
  138024007: cyanocobalamin reductase (cyanide-eliminating) / alkylcobalamin dealkylase [K14618; EC 1.16.1.6, 2.5.1.151]
  138059468: zinc finger protein 143/76 [K20828]
  138056281: THAP domain-containing protein 11 [K23211]
  138031334: cobalamin trafficking protein CblD [K26006]
